Ethanolamine degradation in Pseudomonas orientalis

Class: Amine and polyamine degradation. Proteins placed by automatic annotation (unreviewed entries).

Member: ethanolamine ammonia-lyase (EC 4.3.1.7). Genes: eutB (SAMN04490197_2970, A0A1H2FW59), eutC (SAMN04490197_2971, A0A8B3Y0Z6)
  ethanolamine = acetaldehyde + NH4(+) [RHEA:15313]
